Glutamate metabolism in Veillonella ratti ACS 216 V Col6b
Subsystem of AGORA2 Veillonella ratti ACS 216 V Col6b, a genome-scale metabolic model of Veillonella ratti ACS 216 V Col6b, version 2.01. It holds 9 reactions and 15 genes.

- 2-Oxoglutarate + D-alanine ⇌ D-Glutamate + Pyruvate in the cytosol. D-alanine transaminase (EC 2.6.1.21), encoded by g.28045.CDS.1888.
- D-Glutamate ⇌ L-glutamate in the cytosol. glutamate racemase (EC 5.1.1.3), encoded by 883156.3.652.peg.
- ATP + L-glutamate + Ammonium → ADP + L-glutamine + H+ + phosphate in the cytosol. Glutamine Synthetase (EC 6.3.1.2), encoded by 883156.3.1775_20.peg.
- 2 L-glutamate + NADP+ ⇌ 2-Oxoglutarate + L-glutamine + H+ + NADPH in the cytosol. L-Glutamate:NADP+ oxidoreductase (transaminating) (EC 1.4.1.13), encoded by g.28045.CDS.193 and (g.28045.CDS.1484 or g.28045.CDS.1136).
- L-glutamate + H2O + NADP+ ⇌ 2-Oxoglutarate + H+ + NADPH + Ammonium in the cytosol. glutamate dehydrogenase (NADP) (EC 1.4.1.4), encoded by 883156.3.689_2.peg.
- 2-Oxoglutarate + L-glutamine + H+ + NADH → 2 L-glutamate + NAD+ in the cytosol. glutamate synthase (NADH2) (EC 1.4.1.13), encoded by 883156.3.1279_1.peg or 883156.3.1584_1.peg or 883156.3.328_2.peg.
- L-glutamate + H+ → 4-Aminobutanoate + CO2 in the cytosol. Glutamate Decarboxylase (EC 4.1.1.15), encoded by g.28045.CDS.2015.
- L-glutamate + H2O + NAD+ → 2-Oxoglutarate + H+ + NADH + Ammonium in the cytosol. glutamate dehydrogenase (NAD) (EC 1.4.1.4), encoded by 883156.3.689_6.peg.
- 2-Oxoglutarate + L-glutamine + H+ + NADPH → 2 L-glutamate + NADP+ in the cytosol. glutamate synthase (NADPH) (EC 1.4.1.13), encoded by 883156.3.peg.1279 or 883156.3.peg.1584 or 883156.3.peg.328.

Genes: g.28045.CDS.1888, 883156.3.1775_20.peg, g.28045.CDS.2015, 883156.3.689_6.peg, 883156.3.689_2.peg, g.28045.CDS.193, g.28045.CDS.1484, g.28045.CDS.1136, 883156.3.652.peg, 883156.3.1279_1.peg, 883156.3.1584_1.peg, 883156.3.328_2.peg, 883156.3.peg.1279, 883156.3.peg.1584, 883156.3.peg.328